Proline biosynthesis in Geminocystis herdmanii PCC 6308

Genome GCF_000332235.1 (Cyanobacteriota); 3 of 4 orthologous groups present.

- ProB, Glutamate 5-kinase (COG0263; EC 2.7.2.11): SYN6308_RS17750 (WP_017295794.1, 369 aa)
  L-glutamate + ATP = L-glutamyl 5-phosphate + ADP
- ProA, Gamma-glutamyl phosphate reductase (COG0014; EC 1.2.1.41): SYN6308_RS05485 (WP_017293433.1, 428 aa), SYN6308_RS06110 (WP_017293557.1, 423 aa)
  L-glutamate 5-semialdehyde + phosphate + NADP(+) = L-glutamyl 5-phosphate + NADPH + H(+)
- ProC, Pyrroline-5-carboxylate reductase (COG0345; EC 1.5.1.2): SYN6308_RS02615 (WP_071591003.1, 268 aa)
  (1) L-proline + NAD(+) = (S)-1-pyrroline-5-carboxylate + NADH + 2 H(+). (2) L-proline + NADP(+) = (S)-1-pyrroline-5-carboxylate + NADPH + 2 H(+)
Not found in this genome: OCDMu (COG2423)
